Organism: Ignatzschineria ureiclastica. Proteins placed by automatic annotation (unreviewed entries).

Sub-pathway: protein N(6)-(lipoyl)lysine from octanoyl-[acyl-carrier-protein]
Step 1 of 2: lipoyl(octanoyl) transferase (EC 2.3.1.181). Genes: lipB (DC083_02995, A0A2U2AFL1)
  octanoyl-[ACP] + L-lysyl-[protein] = N(6)-octanoyl-L-lysyl-[protein] + holo-[ACP] + H(+) [RHEA:17665]
Step 2 of 2: lipoyl synthase (EC 2.8.1.8). Genes: lipA (DC083_03355, A0A2U2AFU9)
  [[Fe-S] cluster scaffold protein carrying a second [4Fe-4S](2+) cluster] + N(6)-octanoyl-L-lysyl-[protein] + 2 oxidized [2Fe-2S]-[ferredoxin] + 2 S-adenosyl-L-methionine + 4 H(+) = [[Fe-S] cluster scaffold protein] + N(6)-[(R)-dihydrolipoyl]-L-lysyl-[protein] + 4 Fe(3+) + 2 hydrogen sulfide + 2 5'-deoxyadenosine + 2 L-methionine + 2 reduced [2Fe-2S]-[ferredoxin] [RHEA:16585]

Pathway: protein lipoylation via endogenous pathway (protein modification) in Ignatzschineria ureiclastica.
